# Protein biosynthesis > mRNA quality control > Exon Junction complex (EJC) > peripheral components > component PININ

Organism: Cenchrus purpureus
Source: MapMan bin assignment (PLAZA 5.0)

Genes assigned to this bin (3):
- GWHGAORA019318
- GWHGAORA051312
- GWHGAORA051322

Identifier: 17.3.1.2.5
Parent bin: Protein biosynthesis > mRNA quality control > Exon Junction complex (EJC) > peripheral components
